Energy Metabolism in Gulbenkiania indica DSM 17901
Subsystem of EMBL GEMs Gulbenkiania indica DSM 17901, a genome-scale metabolic model of Gulbenkiania indica DSM 17901. It holds 3 reactions and 2 genes.
The model file names no subsystems; reactions are grouped by the subsystem or pathway that their identifiers have in BiGG, VMH, KEGG or MetaCyc, so a group may be only a fragment of its pathway.

1. NADH dehydrogenase (NADHDH)
   3 H+ [cytosol] + NADH [cytosol] + Ubiquinone [cytosol] -> NAD+ [cytosol] + 2 H+ [extracellular space] + Ubiquinol [cytosol]
   Genes: WP_055434506.1

2. Cytochrome b Cytochrome c electron transfer (CYTBCYTC)
   Ferrocytochrome c C42H53FeN8O6S2 + Ferricytochrome c <-> Ferricytochrome b + Ferrocytochrome C  (cytosol)
   Genes: WP_054285560.1

3. Cytochrome b Menaquinone oxidoreductase (CYTBMQOR2pp)
   Menaquinol 8 [cytosol] + 2 Ferricytochrome b [cytosol] -> Menaquinone 8 [cytosol] + 2 H+ [periplasm] + 2 Ferrocytochrome c C42H53FeN8O6S2 [cytosol]